EMBL GEMs Prochlorococcus marinus str AS9601: Pyruvate metabolism
Organism: Prochlorococcus marinus str AS9601
5 reactions and 5 genes.
The model file names no subsystems; reactions are grouped by the subsystem or pathway that their identifiers have in BiGG, VMH, KEGG or MetaCyc, so a group may be only a fragment of its pathway.

1. Acetate kinase, EC 2.7.2.15
   Acetate + ATP <-> Acetyl phosphate + ADP  (cytosol)
   Genes: WP_011818528.1

2. Phosphotransacetylase, EC 2.3.1.8
   Acetyl-CoA + Phosphate <-> Acetyl phosphate + CoA  (cytosol)
   Genes: WP_011817988.1

3. Acetyl-CoA synthetase, EC 6.2.1.1
   Acetate + ATP + CoA -> Acetyl-CoA + AMP + Diphosphate  (cytosol)
   Genes: WP_011818123.1

4. Alcohol dehydrogenase (ethanol), EC 1.1.1.71
   Ethanol + NAD+ <-> Acetaldehyde + H+ + NADH  (cytosol)
   Genes: WP_011818872.1

5. (S)-Malate:(acceptor) oxidoreductase, EC 1.1.5.4
   FAD + L-Malate -> FADH2 + Oxaloacetate  (cytosol)
   Genes: WP_011817926.1